Organism: Setaria viridis
Source: MapMan bin assignment (PLAZA 5.0)

Acetylation (21):
- LOC117837791 (SWR1-complex protein 4)
- LOC117838195 (actin-related protein 4)
- LOC117839508 (PHD finger protein ING1)
- LOC117840144 (PHD finger protein ING2)
- LOC117843672 (uncharacterized LOC117843672)
- LOC117843940 (probable histone acetyltransferase HAC-like 3)
- LOC117844740 (uncharacterized LOC117844740)
- LOC117844872 (putative MYST-like histone acetyltransferase 1)
- LOC117845193 (uncharacterized LOC117845193)
- LOC117845326 (uncharacterized LOC117845326)
- LOC117846788 (protein MRG1)
- LOC117847761 (chromatin modification-related protein EAF1 B)
- LOC117848422 (SWR1-complex protein 4)
- LOC117850158 (uncharacterized LOC117850158)
- LOC117851344 (probable histone acetyltransferase HAC-like 1)
- LOC117851414 (probable histone acetyltransferase HAC-like 1)
- LOC117851433 (transcription initiation factor TFIID subunit 14b)
- LOC117856808 (probable histone acetyltransferase HAC-like 3)
- LOC117858020 (chromatin modification-related protein EAF1 B)
- LOC117859139 (ruvB-like protein 1)
- LOC117861531 (enhancer of polycomb-like protein 1)

Deacetylation (26):
LOC117837524, LOC117838256, LOC117844575, LOC117845040, LOC117848368, LOC117849155, LOC117849715, LOC117850746, LOC117850965, LOC117851296, LOC117852122, LOC117852141, LOC117855430, LOC117855496, LOC117855497, LOC117858606, LOC117859315, LOC117861305, LOC117862445, LOC117862507, LOC117863535, LOC117864141, LOC117865618, LOC117865912, Sevir.1G034800,
Sevir.7G014800

Lysine methylation (84):
LOC117833121, LOC117833308, LOC117834010, LOC117834265, LOC117835064, LOC117835199, LOC117835948, LOC117836370, LOC117836452, LOC117837308, LOC117837736, LOC117838147, LOC117838296, LOC117838574, LOC117838760, LOC117838890, LOC117838939, LOC117839199, LOC117839516, LOC117839597, LOC117840327, LOC117840423, LOC117841485, LOC117841672, LOC117842084,
LOC117842252, LOC117843077, LOC117843545, LOC117843638, LOC117843712, LOC117843781, LOC117844606, LOC117844627, LOC117844641, LOC117845134, LOC117845570, LOC117845646, LOC117846573, LOC117848147, LOC117848274, LOC117848306, LOC117848888, LOC117849487, LOC117849493, LOC117851954, LOC117852154, LOC117852666, LOC117854501, LOC117854873, LOC117855121,
LOC117856065, LOC117856238, LOC117856710, LOC117857509, LOC117857560, LOC117857703, LOC117857898, LOC117857972, LOC117858340, LOC117858523, LOC117859645, LOC117860549, LOC117860622, LOC117860668, LOC117860881, LOC117861055, LOC117861158, LOC117861243, LOC117861385, LOC117861409, LOC117861451, LOC117862188, LOC117862965, LOC117863143, LOC117863550,
LOC117864251, LOC117864397, LOC117865680, Sevir.3G052100, Sevir.3G412900, Sevir.4G262600, Sevir.6G157600, Sevir.6G170800, Sevir.8G197725

Arginine methylation (4):
- LOC117843440 (probable protein arginine N-methyltransferase 1)
- LOC117844684 (probable histone-arginine methyltransferase CARM1)
- LOC117845057 (DNA topoisomerase 3-beta)
- LOC117856725 (uncharacterized LOC117856725)

Phosphorylation (10):
LOC117845083, LOC117857532, LOC117847845, LOC117858049, LOC117857055, LOC117845993, LOC117855117, LOC117838723, LOC117849953, LOC117844813

PRC1 bifunctional ubiquitination and methylation reader complex (32):
- Sevir.3G285900
- LOC117842665 (PHD finger protein ALFIN-LIKE 9)
- LOC117854481 (putative E3 ubiquitin-protein ligase RING1b)
- LOC117839044 (E3 ubiquitin protein ligase DRIP2)
- LOC117857881 (PHD finger protein ALFIN-LIKE 7)
- LOC117866684 (PHD finger protein ALFIN-LIKE 8)
- LOC117847702 (PHD finger protein ALFIN-LIKE 2)
- LOC117850164 (PHD finger protein ALFIN-LIKE 5)
- LOC117846613 (B3 domain-containing protein Os07g0679700)
- LOC117836365 (PHD finger protein ALFIN-LIKE 3)
- LOC117835943 (E3 ubiquitin protein ligase DRIP2)
- LOC117864984 (protein ENHANCER OF LHP1 1)
- LOC117846082 (uncharacterized LOC117846082)
- LOC117845718 (PHD finger protein ALFIN-LIKE 2)
- LOC117843562 (B3 domain-containing protein Os07g0563300)
- LOC117844894 (chromatin remodeling protein EBS)
- LOC117865788 (PHD finger protein ALFIN-LIKE 4)
- LOC117838248 (putative E3 ubiquitin-protein ligase RING1a)
- LOC117860507 (chromatin remodeling protein EBS)
- LOC117839827 (E3 ubiquitin protein ligase DRIP2)
- LOC117846850 (putative E3 ubiquitin-protein ligase RING1a)
- LOC117842723 (uncharacterized LOC117842723)
- Sevir.2G150800
- LOC117848240 (E3 ubiquitin protein ligase DRIP2)
- LOC117846186 (chromatin remodeling protein EBS)
- LOC117837940 (probable chromo domain-containing protein LHP1)
- LOC117856205 (putative E3 ubiquitin-protein ligase RING1a)
- LOC117847657 (PHD finger protein ALFIN-LIKE 8)
- LOC117859047 (PHD finger protein ALFIN-LIKE 1)
- LOC117863517 (PHD finger protein ALFIN-LIKE 1)
- LOC117849156 (PHD finger protein ALFIN-LIKE 3)
- LOC117857033 (PHD finger protein ALFIN-LIKE 6)

MapMan bin: Chromatin organisation > post-translational histone modification
Identifier: 12.3
Parent bin: Chromatin organisation
Child terms with annotated genes: Chromatin organisation > post-translational histone modification > histone acetylation (21); Chromatin organisation > post-translational histone modification > histone deacetylation (26); Chromatin organisation > post-translational histone modification > histone lysine methylation (84); Chromatin organisation > post-translational histone modification > histone arginine methylation (4); Chromatin organisation > post-translational histone modification > histone phosphorylation (10); Chromatin organisation > post-translational histone modification > PRC1 bifunctional histone ubiquitination and methylation reader complex (32)
